Organism: Xylaria grammica. Proteins placed by automatic annotation (unreviewed entries).

Sub-pathway: D-glyceraldehyde 3-phosphate and acetaldehyde from 2-deoxy-alpha-D-ribose 1-phosphate
Step 2 of 2: deoxyribose-phosphate aldolase (EC 4.1.2.4). Genes: EKO27_g8574 (A0A439CWD3)
  2-deoxy-D-ribose 5-phosphate = D-glyceraldehyde 3-phosphate + acetaldehyde [RHEA:12821]

Not placed at a step:
Other members. Genes: EKO27_g833 (A0A439DIX9)

Pathway: 2-deoxy-D-ribose 1-phosphate degradation (carbohydrate degradation) in Xylaria grammica.
